Fatty acid beta-oxidation in Phenylobacterium parvum

Class: Lipid metabolism. Proteins placed by automatic annotation (unreviewed entries).

Member: 3-hydroxyacyl-CoA dehydrogenase (EC 1.1.1.35). Genes: HYN04_11340 (A0A2Z3I451)
  a (3S)-3-hydroxyacyl-CoA + NAD(+) = a 3-oxoacyl-CoA + NADH + H(+) [RHEA:22432]
Other members. Genes: HYN04_04825 (A0A2Z3HKU2), HYN04_11960 (A0A2Z3I0C8)
